One subsystem of AGORA2 Enterobacter cancerogenus ATCC 35316, a genome-scale metabolic model of Enterobacter cancerogenus ATCC 35316, version 2.01: 14 reactions and 14 genes.

reaction | equation | compartment | EC | gene rule | PMID
N-Acetylneuraminate lyase | N-acetylneuraminate => N-acetyl-D-mannosamine + Pyruvate | cytosol | 4.1.3.3 | 500639.8.peg.3826 | -
N-Acetyl-D-Mannosamine Kinase | N-acetyl-D-mannosamine + ATP => N-acetyl-D-mannosamine 6-phosphate(2-) + ADP + H+ | cytosol | 2.7.1.60 | 500639.8.peg.3823 | -
N-acetylmannosamine 6-phosphate epimerase | N-acetyl-D-mannosamine 6-phosphate(2-) <=> N-acetyl-D-glucosamine 6-phosphate(2-) | cytosol | 5.1.3.9 | 500639.8.peg.3824 | -
N-Acetylglucosamine-6-Phosphate Deacetylase | N-acetyl-D-glucosamine 6-phosphate(2-) + H2O => Acetate + D-Glucosamine 6-phosphate | cytosol | 3.5.1.25 | 500639.8.peg.2210 or 500639.8.peg.3741 | -
Glucosamine-6-Phosphate Deaminase | D-Glucosamine 6-phosphate + H2O => D-Fructose 6-phosphate + Ammonium | cytosol | 3.5.99.6 | 500639.8.peg.2211 | -
Glutamine-Fructose-6-Phosphate Transaminase | D-Fructose 6-phosphate + L-glutamine => D-Glucosamine 6-phosphate + L-glutamate | cytosol | 2.6.1.16 | 500639.8.2539.peg | -
UDP-N-acetyl-D-glucosamine 2-epimerase (Hydrolysis) | H2O + UDP-N-acetyl-alpha-D-glucosamine(2-) <=> N-acetyl-D-mannosamine + H+ + UDP | cytosol | 3.2.1.183, 5.1.3.14, 5.1.3.7 | 500639.8.peg.4151 | -
Hexosaminidase | N,N-diacetylchitobiose + H2O <=> 2 N-acetyl-D-glucosamine | cytosol | 3.2.1.52 | 500639.8.peg.4025 | -
Hexokinase (D-Glucosamine:ATP) | ATP + D-Glucosamine => ADP + D-Glucosamine 6-phosphate + H+ | cytosol | 2.7.1.1, 2.7.1.8 | - | -
UDP-N-Acetylglucosamine Diphosphorylase | N-Acetyl-D-glucosamine 1-phosphate + H+ + UTP => Diphosphate + UDP-N-acetyl-alpha-D-glucosamine(2-) | cytosol | 2.7.7.23 | 500639.8.2538_5_4.peg | -
UDP-N-acetylglucosamine 2-epimerase | UDP-N-acetyl-alpha-D-glucosamine(2-) <=> UDP-N-acetyl-D-mannosamine | cytosol | 5.1.3.14 | 500639.8.peg.4151 | -
UDP-N-Acetylglucosamine 4-Epimerase | UDP-N-acetyl-alpha-D-glucosamine(2-) <=> UDP-N-acetyl-D-galactosamine(2-) | cytosol | 5.1.3.7 | 500639.8.peg.1956 or 500639.8.peg.2271 or 500639.8.peg.2271 | -
UDP-N-acetylglucosamine acyltransferase | (R)-3-Hydroxytetradecanoyl-[acyl-carrier protein] + UDP-N-acetyl-alpha-D-glucosamine(2-) <=> acyl carrier protein + UDP-3-O-(3-hydroxytetradecanoyl)-N-acetylglucosamine | cytosol | 2.3.1.129 | 500639.8.peg.347 | -
UDP-N-acetylglucosamine 1-carboxyvinyltransferase (EC 2.5.1.7) | Phosphoenolpyruvate + UDP-N-acetyl-alpha-D-glucosamine(2-) <=> phosphate + UDP-N-acetyl-3-O-(1-carboxyvinyl)-D-glucosamine | cytosol | 2.5.1.7 | 500639.8.peg.3789 | -

Genes: 500639.8.peg.3826, 500639.8.peg.2210, 500639.8.peg.3741, 500639.8.peg.4025, 500639.8.peg.3824, 500639.8.peg.3823, 500639.8.peg.2211, 500639.8.2539.peg, 500639.8.peg.4151, 500639.8.peg.1956, 500639.8.peg.2271, 500639.8.peg.347, 500639.8.peg.3789, 500639.8.2538_5_4.peg

Subsystem: Aminosugar metabolism